Predicted complex CD276-CLEC5A
Organism: Homo sapiens
Complex Portal accession: CPX-15523

Components:
1. CD276 (CD276 antigen, UniProt Q5ZPR3)
2. CLEC5A (C-type lectin domain family 5 member A, UniProt Q9NY25)

hu.MAP: huMAP3_05626.1
Evidence: machine learning method evidence used in automatic assertion (ECO:0008004)